A KEGG organism pathway
Organism: Nibricoccus aquaticus HZ-65 (Prokaryotes > Bacteria > Verrucomicrobiota > Nibricoccus)
The steps and any description are KEGG's general ones. This genome's genes are matched to them by orthology.

[Genes]
  CMV30_00735: hypothetical protein [K02342; EC 2.7.7.7]
  CMV30_13770: hypothetical protein [K02342; EC 2.7.7.7]
  CMV30_12240: DNA polymerase III subunit alpha [K02337; EC 2.7.7.7]
  CMV30_14235: DNA polymerase III subunit gamma/tau [K02343; EC 2.7.7.7]
  CMV30_18340: DNA polymerase III subunit gamma/tau [K02341; EC 2.7.7.7]
  holA (CMV30_09500): DNA polymerase III subunit delta [K02340; EC 2.7.7.7]
  dnaN (CMV30_08500): DNA polymerase III subunit beta [K02338; EC 2.7.7.7]
  dnaB (CMV30_13060): replicative DNA helicase [K02314; EC 5.6.2.3]
  CMV30_19025: hypothetical protein [K02314; EC 5.6.2.3]
  dnaG (CMV30_14790): DNA primase [K02316; EC 2.7.7.101]
  CMV30_13030: single-stranded DNA-binding protein [K03111]
  CMV30_12620: hypothetical protein [K22316; EC 3.1.26.4, 3.1.3.73]
  CMV30_03145: ribonuclease HII [K03470; EC 3.1.26.4]
  CMV30_03155: ribonuclease HIII [K03471; EC 3.1.26.4]
  CMV30_03580: DNA ligase (NAD(+)) LigA [K01972; EC 6.5.1.2]
  CMV30_02030: DNA ligase (NAD(+)) LigA [K01972; EC 6.5.1.2]
  CMV30_15500: DNA polymerase [K02319; EC 2.7.7.7]

The pathway described above: DNA replication - Nibricoccus aquaticus HZ-65
KEGG pathway vbh03030
Class: Genetic Information Processing > Replication and repair
